Organism: Rhizobium azibense. Proteins placed by automatic annotation (unreviewed entries).

Member: tRNA (guanine(46)-N(7))-methyltransferase (EC 2.1.1.33). Genes: trmB (EV130_104251, A0A4R3QZ00)
  guanosine(46) in tRNA + S-adenosyl-L-methionine = N(7)-methylguanosine(46) in tRNA + S-adenosyl-L-homocysteine [RHEA:42708]

Pathway: N(7)-methylguanine-tRNA biosynthesis (trna modification) in Rhizobium azibense.
